LPS lipid A biosynthesis in Anaeromyxobacter diazotrophicus

Class: Bacterial outer membrane biogenesis. Proteins placed by automatic annotation (unreviewed entries).

Member: UDP-N-acetylglucosamine diphosphorylase (EC 2.7.7.23); glucosamine-1-phosphate N-acetyltransferase (EC 2.3.1.157). Genes: glmU (AMYX_05300, A0A7I9VHS5)
  N-acetyl-alpha-D-glucosamine 1-phosphate + UTP + H(+) = UDP-N-acetyl-alpha-D-glucosamine + diphosphate [RHEA:13509]
  alpha-D-glucosamine 1-phosphate + acetyl-CoA = N-acetyl-alpha-D-glucosamine 1-phosphate + CoA + H(+) [RHEA:13725]
Member: UDP-3-O-(3-hydroxymyristoyl)glucosamine N-acyltransferase (EC 2.3.1.191). Genes: lpxD (AMYX_34790, A0A7I9VR61)
  a UDP-3-O-[(3R)-3-hydroxyacyl]-alpha-D-glucosamine + a (3R)-hydroxyacyl-[ACP] = a UDP-2-N,3-O-bis[(3R)-3-hydroxyacyl]-alpha-D-glucosamine + holo-[ACP] + H(+) [RHEA:53836]
Member: lipid-A-disaccharide synthase (EC 2.4.1.182). Genes: lpxB (AMYX_10520, A0A7I9VIS8)
  a lipid X + a UDP-2-N,3-O-bis[(3R)-3-hydroxyacyl]-alpha-D-glucosamine = a lipid A disaccharide + UDP + H(+) [RHEA:67828]
